Organism: Candidatus Defluviicoccus seviourii. Proteins placed by automatic annotation (unreviewed entries).

Other members. Genes: DF3PA_210025 (A0A564WD68)

Pathway: UDP-alpha-D-xylose biosynthesis (nucleotide-sugar biosynthesis) in Candidatus Defluviicoccus seviourii.
